Organism: Phyllostachys edulis
Source: MapMan bin assignment (PLAZA 5.0)

Genes assigned to this bin (2):
- PH02Gene09692
- PH02Gene31149

MapMan bin: RNA processing > RNA modification > tRNA methylation > TRM6-TRM61 tRNA adenosine-methyltransferase complex > component TRM6
Identifier: 16.5.7.1.2
Parent bin: RNA processing > RNA modification > tRNA methylation > TRM6-TRM61 tRNA adenosine-methyltransferase complex
